Organism: Aegilops tauschii
Source: MapMan bin assignment (PLAZA 5.0)

P4-type ATPase component (9):
AET1Gv20001800, AET1Gv20345300, AET2Gv20428900, AET2Gv20626900, AET3Gv20428300, AET4Gv20452200, AET4Gv20460000, AET7Gv20572500, AET7Gv20897100

Regulatory component (7):
AET1Gv20841800, AET4Gv20814800, AET7Gv21180000, AET5Gv20887700, AET1Gv20964400, AET6Gv20397500, AET5Gv20988900

MapMan bin: Lipid metabolism > lipid trafficking > endoplasmic reticulum-plastid lipid transfer > phospholipid transverse translocation > ALA-ALIS flippase complex
Identifier: 5.8.2.1.1
Parent bin: Lipid metabolism > lipid trafficking > endoplasmic reticulum-plastid lipid transfer > phospholipid transverse translocation
Child terms with annotated genes: Lipid metabolism > lipid trafficking > endoplasmic reticulum-plastid lipid transfer > phospholipid transverse translocation > ALA-ALIS flippase complex > P4-type ATPase component ALA (9); Lipid metabolism > lipid trafficking > endoplasmic reticulum-plastid lipid transfer > phospholipid transverse translocation > ALA-ALIS flippase complex > regulatory component ALIS (7)
